Galactose metabolism - Dermochelys coriacea (leatherback sea turtle)
KEGG pathway dcc00052
Organism: Dermochelys coriacea (leatherback sea turtle) (Eukaryotes > Animals > Reptiles > Testudines)
Derived from the reference map by orthology, which does not show that the pathway is active here.
Class: Metabolism > Carbohydrate metabolism

Galactose degradation, Leloir pathway, galactose => alpha-D-glucose-1P (module M00632, complete in this genome)
1. D-Galactose <=> alpha-D-Galactose (R10619, EC 5.1.3.3). Catalysed by aldose 1-epimerase: GALM (119852573).
2. alpha-D-Galactose => alpha-D-Galactose 1-phosphate. ATP + alpha-D-Galactose <=> ADP + alpha-D-Galactose 1-phosphate (R01092, EC 2.7.1.6). Catalysed by galactokinase: GALK1 (119842744).
3. alpha-D-Galactose 1-phosphate + UDP-glucose <=> UDP-alpha-D-galactose + D-Glucose 1-phosphate. UDP-glucose + alpha-D-Galactose 1-phosphate <=> D-Glucose 1-phosphate + UDP-alpha-D-galactose (R00955, EC 2.7.7.12). Catalysed by UDPglucose--hexose-1-phosphate uridylyltransferase: GALT (119855959).
4. UDP-alpha-D-galactose <=> UDP-glucose. UDP-glucose <=> UDP-alpha-D-galactose (R00291, EC 5.1.3.2). Catalysed by UDP-glucose 4-epimerase: GALE (119845305).

Further reactions
- D-Galactose <=> Galactitol. D-Galactose + NADH + H+ <=> Galactitol + NAD+ (R01093, EC 1.1.1.21). Catalysed by aldehyde reductase: 119843797, 119847937, 119855187.
- D-Tagatose 6-phosphate <=> D-Tagatose 1,6-bisphosphate. D-Tagatose 6-phosphate + ATP <=> D-Tagatose 1,6-bisphosphate + ADP (R03236, EC 2.7.1.11). Catalysed by 6-phosphofructokinase 1: PFKM (119845613), PFKP (119850748), PFKL (119861446).
- D-Tagatose 6-phosphate <=> D-Tagatose 1,6-bisphosphate. CTP + D-Tagatose 6-phosphate <=> CDP + D-Tagatose 1,6-bisphosphate (R03237, EC 2.7.1.11). Catalysed by 6-phosphofructokinase 1: PFKM, PFKP, PFKL.
- D-Tagatose 6-phosphate <=> D-Tagatose 1,6-bisphosphate. UTP + D-Tagatose 6-phosphate <=> UDP + D-Tagatose 1,6-bisphosphate (R03238, EC 2.7.1.11). Catalysed by 6-phosphofructokinase 1: PFKM, PFKP, PFKL.
- D-Tagatose 6-phosphate <=> D-Tagatose 1,6-bisphosphate. ITP + D-Tagatose 6-phosphate <=> IDP + D-Tagatose 1,6-bisphosphate (R03239, EC 2.7.1.11). Catalysed by 6-phosphofructokinase 1: PFKM, PFKP, PFKL.
- D-Galactose <=> Galactitol. D-Galactose + NADPH + H+ <=> Galactitol + NADP+ (R01095, EC 1.1.1.21). Catalysed by aldehyde reductase: 119843797, 119847937, 119855187.
- UDP-alpha-D-galactose => Lactose. UDP-alpha-D-galactose + D-Glucose <=> UDP + Lactose (R00503, EC 2.4.1.22). Catalysed by beta-1,4-galactosyltransferase 1: B4GALT1 (119855468); beta-1,4-galactosyltransferase 2: B4GALT2 (119860456).
- Lactose => alpha-D-Glucose + D-Galactose. Lactose + H2O <=> alpha-D-Glucose + D-Galactose (R01678, EC 3.2.1.108, 3.2.1.23). Catalysed by lactase-phlorizin hydrolase: LCT (119863237); beta-galactosidase: GLB1 (119850941).
- alpha-D-Glucose <=> alpha-D-Glucose 6-phosphate. ATP + alpha-D-Glucose <=> ADP + alpha-D-Glucose 6-phosphate (R01786, EC 2.7.1.1, 2.7.1.2). Catalysed by hexokinase: 119848696, 119858292, HKDC1 (119858293), HK3 (119860045); glucokinase: GCK (119848667).
- alpha-D-Glucose 6-phosphate <=> alpha-D-Glucose. alpha-D-Glucose 6-phosphate + H2O <=> alpha-D-Glucose + Orthophosphate (R01788, EC 3.1.3.9). Catalysed by glucose-6-phosphatase: 119848915, 119849051, G6PC3 (119849112), G6PC2 (119863388).
- alpha-D-Galactosyl-(1->3)-1D-myo-inositol <=> D-Galactose + myo-Inositol. alpha-D-Galactosyl-(1->3)-1D-myo-inositol + H2O <=> myo-Inositol + D-Galactose (R01194, EC 3.2.1.22). Catalysed by alpha-galactosidase: GLA (119861172).
- Raffinose => Sucrose. Raffinose + H2O <=> D-Galactose + Sucrose (R01103, EC 3.2.1.22). Catalysed by alpha-galactosidase: GLA.
- Sucrose => D-Glucose + D-Fructose. Sucrose + H2O <=> D-Fructose + D-Glucose (R00801, EC 3.2.1.20). Catalysed by maltase-glucoamylase: SI (119861763); lysosomal alpha-glucosidase: GAA (119842881), 119862325; neutral alpha-glucosidase C: GANC (119856902).
- Melibiose => D-Galactose + D-Glucose. Melibiose + H2O <=> D-Galactose + D-Glucose (R01101, EC 3.2.1.22). Catalysed by alpha-galactosidase: GLA.
- Stachyose => D-Galactose + Raffinose. Stachyose + H2O <=> Raffinose + D-Galactose (R03634, EC 3.2.1.22). Catalysed by alpha-galactosidase: GLA.
- D-Gal alpha 1->6D-Gal alpha 1->6D-Glucose => Melibiose + D-Galactose. D-Gal alpha 1->6D-Gal alpha 1->6D-Glucose + H2O <=> D-Galactose + Melibiose (R05549, EC 3.2.1.22). Catalysed by alpha-galactosidase: GLA.
- D-Glucose 1-phosphate <=> UDP-glucose. UTP + D-Glucose 1-phosphate <=> Diphosphate + UDP-glucose (R00289, EC 2.7.7.9). Catalysed by UTP--glucose-1-phosphate uridylyltransferase: UGP2 (119852700).
- D-Glucose 1-phosphate <=> alpha-D-Glucose 6-phosphate (R00959, EC 5.4.2.2). Catalysed by phosphoglucomutase: 119859790; phosphoglucomutase / phosphopentomutase: PGM2 (119854641).
- 3-beta-D-Galactosyl-sn-glycerol <=> Glycerol + D-Galactose. 3-beta-D-Galactosyl-sn-glycerol + H2O <=> D-Galactose + Glycerol (R01104, EC 3.2.1.22). Catalysed by alpha-galactosidase: GLA.
- Epimelibiose <=> D-Mannose + D-Galactose. Epimelibiose + H2O <=> D-Mannose + D-Galactose (R01329, EC 3.2.1.22). Catalysed by alpha-galactosidase: GLA.
- Melibiitol <=> D-Sorbitol + D-Galactose. Melibiitol + H2O <=> D-Sorbitol + D-Galactose (R02926, EC 3.2.1.22). Catalysed by alpha-galactosidase: GLA.

Modules complete in this genome
- Galactose degradation, Leloir pathway, galactose => alpha-D-glucose-1P (M00632)
- UDP-Gal biosynthesis, Gal => UDP-Gal (M00554)
